One subsystem of EMBL GEMs Dietzia maris DSM 43672, a genome-scale metabolic model of Dietzia maris DSM 43672: 6 reactions and 6 genes.
The model file names no subsystems; reactions are grouped by the subsystem or pathway that their identifiers have in BiGG, VMH, KEGG or MetaCyc, so a group may be only a fragment of its pathway.

reaction | equation | compartment | EC | gene rule | PMID
Isocitrate lyase | Isocitrate => Glyoxylate + Succinate | cytosol | 4.1.3.1 | WP_061915347.1 | -
Malate synthase | Acetyl-CoA + Glyoxylate + H2O => CoA + H+ + L-Malate | cytosol | 2.3.3.9 | WP_061915550.1 | -
Inorganic diphosphatase | H2O + Diphosphate => H+ + 2 Phosphate | cytosol | 3.6.1.1 | WP_061227487.1 or WP_061917552.1 | -
Inorganic triphosphatase | H2O + Inorganic triphosphate => H+ + Phosphate + Diphosphate | cytosol | 3.6.1.25 | WP_061917552.1 | -
Phosphoenolpyruvate carboxylase | CO2 + H2O + Phosphoenolpyruvate => H+ + Oxaloacetate + Phosphate | cytosol | 4.1.1.31 | WP_061917845.1 | -
Phosphoenolpyruvate carboxykinase | ATP + Oxaloacetate => ADP + CO2 + Phosphoenolpyruvate | cytosol | 4.1.1.49 | WP_061229370.1 | -

Subsystem: Anaplerotic Reactions